tRNA modification in Saccharomonospora viridis DSM 43017

Genome GCF_000023865.1 (Actinomycetota); 25 of 67 orthologous groups present.

- DusA, tRNA-dihydrouridine synthase (COG0042; EC 1.3.1.91): SVIR_RS18415 (WP_015788012.1, 379 aa)
- MiaA, tRNA A37 N6-isopentenylltransferase MiaA (COG0324; EC 2.5.1.75): SVIR_RS13500 (WP_197054578.1, 300 aa)
- MiaB, tRNA A37 methylthiotransferase MiaB (COG0621; EC 2.8.4.3): SVIR_RS12280 (WP_015786823.1, 480 aa), SVIR_RS13520 (WP_015787062.1, 494 aa)
- TsaB, tRNA A37 threonylcarbamoyladenosine modification protein TsaB (COG1214): SVIR_RS02275 (WP_012795967.1, 207 aa)
- TsaC, tRNA A37 threonylcarbamoyladenosine synthetase subunit TsaC/SUA5/YrdC (COG0009; EC 2.7.7.87): SVIR_RS09775 (WP_041323536.1, 206 aa), SVIR_RS14480 (WP_015787254.1, 216 aa)
- TsaD, tRNA A37 threonylcarbamoyltransferase TsaD (COG0533; EC 2.3.1.234): SVIR_RS02285 (WP_012795969.1, 348 aa)
- TsaE, tRNA A37 threonylcarbamoyladenosine biosynthesis protein TsaE (COG0802): SVIR_RS02265 (WP_012795965.1, 157 aa)
- Trm11, tRNA G10 N-methylase Trm11 (COG1041; EC 2.1.1.214): SVIR_RS07105 (WP_015785816.1, 344 aa)
- TrmB, tRNA G46 N7-methylase TrmB (COG0220; EC 2.1.1.33): SVIR_RS19195 (WP_085979530.1, 241 aa)
- TrmD, tRNA G37 N-methylase TrmD (COG0336; EC 2.1.1.228): SVIR_RS04765 (WP_037308661.1, 249 aa)
- MnmA, tRNA U34 2-thiouridine synthase MnmA/TrmU, contains the PP-loop ATPase domain (COG0482; EC 2.8.1.13): SVIR_RS04195 (WP_012796352.1, 363 aa)
- PcnB, tRNA nucleotidyltransferase/poly(A) polymerase (COG0617; EC 2.7.7.72): SVIR_RS19415 (WP_049824542.1, 529 aa)
- Gcd14, tRNA A58 N-methylase Trm61 (COG2519; EC 2.1.1.220): SVIR_RS10785 (WP_015786533.1, 273 aa)
- SpoU, tRNA G18 (ribose-2'-O)-methylase SpoU (COG0566; EC 2.1.1.34): SVIR_RS12520 (WP_143827476.1, 268 aa), SVIR_RS15065 (WP_015787370.1, 256 aa), SVIR_RS16610 (WP_015787666.1, 267 aa), SVIR_RS17210 (WP_037309112.1, 322 aa), SVIR_RS18855 (WP_041323834.1, 234 aa)
- TadA, tRNA(Arg) A34 adenosine deaminase TadA (COG0590; EC 3.5.4.33): SVIR_RS05640 (WP_015785527.1, 163 aa), SVIR_RS18060 (WP_015787947.1, 147 aa)
- RluF, tRNA(Tyr)-35 pseudouridylate synthase RluF (COG1187): SVIR_RS12355 (WP_015786839.1, 247 aa)
- TilS, tRNA(Ile)-lysidine synthase TilS/MesJ or tRNA-C32 2-thiocytidine synthase TtcA (COG0037; EC 6.3.4.19;EC 2.8.1.-): SVIR_RS17490 (WP_037309160.1, 342 aa)
- Trm4, tRNA-C34 or C48 C5-methylase Trm4/Trm9 (COG0144; EC:2.1.1.229;EC 2.1.1.-): SVIR_RS07640 (WP_015785917.1, 484 aa)
- TrmA, tRNA/tmRNA/rRNA uracil-C5-methylase, TrmA/RlmC/RlmD family (COG2265; EC 2.1.1.35;EC 2.1.1.189;EC 2.1.1.190): SVIR_RS11820 (WP_037311128.1, 398 aa)
- CmoM, tRNA-U34 5-carboxymethoxyuridine methylase CmoM (COG2227; EC:2.1.1.-): SVIR_RS01005 (WP_244862258.1, 215 aa), SVIR_RS03700 (WP_012796252.1, 290 aa), SVIR_RS03980 (WP_012796307.1, 246 aa), SVIR_RS06025 (WP_015785600.1, 203 aa), SVIR_RS09935 (WP_244862223.1, 251 aa), SVIR_RS10550 (WP_015786486.1, 199 aa), SVIR_RS12235 (WP_015786814.1, 250 aa), SVIR_RS13810 (WP_015787121.1, 258 aa), SVIR_RS14605 (WP_015787279.1, 408 aa)
- TapT, tRNA-U47 aminocarboxypropyltransferase TapT (COG1187; EC:2.5.1.25): SVIR_RS12355 (WP_015786839.1, 247 aa)
- TrmL, tRNA(Leu) C34 or U34 (ribose-2'-O)-methylase TrmL, contains SPOUT domain (COG0219; EC 2.1.1.207): SVIR_RS10895 (WP_015786556.1, 158 aa)
- TrmR, tRNA 5-hydroxyU34 O-methylase TrmR/YrrM (COG4122; EC 2.1.1.-): SVIR_RS03145 (WP_012796142.1, 219 aa), SVIR_RS06525 (WP_015785698.1, 220 aa)
- TruA, tRNA-U38,U39,U40 pseudouridine synthase TruA (COG0101; EC 5.4.99.12): SVIR_RS02115 (WP_143090656.1, 282 aa)
- TruB, tRNA-U55 pseudouridine synthase TruB (COG0130; EC 5.4.99.25): SVIR_RS07120 (WP_015785819.1, 295 aa)
Not found in this genome: MiaE (COG4445), TcdA (COG1179), Bud32 (COG3642), Pcc1 (COG2892), MnmC (COG4121), MnmE (COG0486), MnmG (COG0445), QueA (COG0809), QueC (COG0603), QueD (COG0720), QueE (COG0602), QueFC (COG0780), QueG (COG1600), CCA1 (COG1746), Cgi121 (COG1617), Pus10 (COG1258), SEN2 (COG1676), SelU (COG2603), Tan1 (COG1818), Tgt (COG0343), Thg1 (COG4021), TiaS (COG1571), TmcA (COG1444), TmcAL (COG1323), Trl1 (COG5324), Trm5 (COG2520), Trm7 (COG0293), TrmFO (COG1206), TrmJ (COG0565), Dcm (COG0270), CmoB (COG0500), TrmK (COG2384), TrmN6 (COG4123), TrmO (COG1720), TrmY (COG1901), Trm1 (COG1867), Trm10 (COG2419), Trm14 (COG0116), TruD (COG0585), Tyw1 (COG0731), Tyw3 (COG1590),  (COG2117)
